Organism: Salinicoccus sediminis. Proteins placed by automatic annotation (unreviewed entries).

Sub-pathway: ppGpp from GTP
Step 1 of 2: GTP diphosphokinase (EC 2.7.6.5). Genes: WN59_00790 (A0A0M2SL52)
  GTP + ATP = guanosine 3'-diphosphate 5'-triphosphate + AMP [RHEA:22088]

Not placed at a step:
Other members. Genes: WN59_10535 (A0A0M2SH25)

Pathway: ppGpp biosynthesis (purine metabolism) in Salinicoccus sediminis.
